One subsystem of EMBL GEMs Sinomicrobium oceani CGMCC 1 12145, a genome-scale metabolic model of Sinomicrobium oceani CGMCC 1 12145: 62 reactions and 10 genes.
The model file names no subsystems; reactions are grouped by the subsystem or pathway that their identifiers have in BiGG, VMH, KEGG or MetaCyc, so a group may be only a fragment of its pathway.

- 2-Acyl-sn-glycero-3-phosphoglycerol (n-C16:0) + ATP + Hexadecanoate (n-C16:0) => AMP + Phosphatidylglycerol (dihexadecanoyl, n-C16:0) + Diphosphate in the cytosol. 2-acyl-glycerophospho-glycerol acyltransferase (n-C16:0), no gene assigned.
- 1,2-Diacyl-sn-glycerol (dihexadecanoyl, n-C16:0) + ATP => ADP + H+ + 1,2-dihexadecanoyl-sn-glycerol 3-phosphate in the cytosol. Diacylglycerol kinase (n-C16:0) (EC 2.7.1.107), no gene assigned.
- CTP + H+ + 1,2-dihexadecanoyl-sn-glycerol 3-phosphate => CDP-1,2-dihexadecanoylglycerol + Diphosphate in the cytosol. CDP-diacylglycerol synthetase (n-C16:0) (EC 2.7.7.41), encoded by WP_072316045.1.
- CDP-1,2-dihexadecanoylglycerol + L-Serine => CMP + H+ + Phosphatidylserine (dihexadecanoyl, n-C16:0) in the cytosol. Phosphatidylserine syntase (n-C16:0) (EC 2.7.8.8), no gene assigned.
- H+ + Phosphatidylserine (dihexadecanoyl, n-C16:0) => CO2 + Phosphatidylethanolamine (dihexadecanoyl, n-C16:0) in the cytosol. Phosphatidylserine decarboxylase (n-C16:0) (EC 4.1.1.65), encoded by WP_072319041.1.
- 1,2-Diacyl-sn-glycerol (dihexadec-9-enoyl, n-C16:1) + ATP => ADP + H+ + 1,2-dihexadec-9-enoyl-sn-glycerol 3-phosphate in the cytosol. Diacylglycerol kinase (n-C16:1), no gene assigned.
- CTP + H+ + 1,2-dihexadec-9-enoyl-sn-glycerol 3-phosphate => CDP-1,2-dihexadec-9-enoylglycerol + Diphosphate in the cytosol. CDP-diacylglycerol synthetase (n-C16:1) (EC 2.7.7.41), encoded by WP_072316045.1.
- CDP-1,2-dihexadec-9-enoylglycerol + Glycerol 3-phosphate => CMP + H+ + Phosphatidylglycerophosphate (dihexadec-9-enoyl, n-C16:1) in the cytosol. Phosphatidylglycerol synthase (n-C16:1) (EC 2.7.8.5), no gene assigned.
- H2O + Phosphatidylglycerophosphate (dihexadec-9-enoyl, n-C16:1) => Phosphatidylglycerol (dihexadec-9-enoyl, n-C16:1) + Phosphate in the cytosol. Phosphatidylglycerol phosphate phosphatase (n-C16:1) (EC 3.1.3.27), no gene assigned.
- CDP-1,2-dihexadec-9-enoylglycerol + L-Serine => CMP + H+ + Phosphatidylserine (dihexadec-9-enoyl, n-C16:1) in the cytosol. Phosphatidylserine syntase (n-C16:1) (EC 2.7.8.8), no gene assigned.
- H+ + Phosphatidylserine (dihexadec-9-enoyl, n-C16:1) => CO2 + Phosphatidylethanolamine (dihexadec-9enoyl, n-C16:1) in the cytosol. Phosphatidylserine decarboxylase (n-C16:1) (EC 4.1.1.65), encoded by WP_072319041.1.
- 2-Acyl-sn-glycero-3-phosphoethanolamine (n-C12:0) + H2O => Dodecanoate (n-C12:0) + Sn-Glycero-3-phosphoethanolamine + H+ in the cytosol. Lysophospholipase L2 (2-acylglycerophosphoethanolamine, n-C12:0), no gene assigned.
- Sn-Glycero-3-phosphoethanolamine + H2O => Ethanolamine + Glycerol 3-phosphate + H+ in the cytosol. Glycerophosphodiester phosphodiesterase (Glycerophosphoethanolamine) (EC 3.1.4.46), encoded by WP_072315804.1 or WP_072315905.1 or WP_072316668.1 or WP_072317981.1 or WP_083564883.1.
- Dodecanoyl-ACP (n-C12:0ACP) + Glycerol 3-phosphate => 1-dodecanoyl-sn-glycerol 3-phosphate + Acyl carrier protein in the cytosol. Glycerol-3-phosphate acyltransferase (C12:0) (EC 2.3.1.15), no gene assigned.
- 1-dodecanoyl-sn-glycerol 3-phosphate + Dodecanoyl-ACP (n-C12:0ACP) => Acyl carrier protein + 1,2-didodecanoyl-sn-glycerol 3-phosphate in the cytosol. 1-tetradecanoyl-sn-glycerol 3-phosphate O-acyltransferase (n-C12:0) (EC 2.3.1.51), encoded by WP_072316849.1.
- CTP + H+ + 1,2-didodecanoyl-sn-glycerol 3-phosphate => CDP-1,2-didodecanoylglycerol + Diphosphate in the cytosol. CDP-diacylglycerol synthetase (n-C12:0) (EC 2.7.7.41), encoded by WP_072316045.1.
- CDP-1,2-didodecanoylglycerol + L-Serine => CMP + H+ + Phosphatidylserine (didodecanoyl, n-C12:0) in the cytosol. Phosphatidylserine syntase (n-C12:0) (EC 2.7.8.8), no gene assigned.
- H+ + Phosphatidylserine (didodecanoyl, n-C12:0) => CO2 + Phosphatidylethanolamine (didodecanoyl, n-C12:0) in the cytosol. Phosphatidylserine decarboxylase (n-C12:0) (EC 4.1.1.65), encoded by WP_072319041.1.
- Glycerol 3-phosphate + Myristoyl-ACP (n-C14:0ACP) => 1-tetradecanoyl-sn-glycerol 3-phosphate + Acyl carrier protein in the cytosol. Glycerol-3-phosphate acyltransferase (C14:0) (EC 2.3.1.15), no gene assigned.
- 1-tetradecanoyl-sn-glycerol 3-phosphate + Myristoyl-ACP (n-C14:0ACP) => Acyl carrier protein + 1,2-ditetradecanoyl-sn-glycerol 3-phosphate in the cytosol. 1-tetradecanoyl-sn-glycerol 3-phosphate O-acyltransferase (n-C14:0) (EC 2.3.1.51), encoded by WP_072316849.1.
- CTP + H+ + 1,2-ditetradecanoyl-sn-glycerol 3-phosphate => CDP-1,2-ditetradecanoylglycerol + Diphosphate in the cytosol. CDP-diacylglycerol synthetase (n-C14:0) (EC 2.7.7.41), encoded by WP_072316045.1.
- CDP-1,2-ditetradecanoylglycerol + L-Serine => CMP + H+ + Phosphatidylserine (ditetradecanoyl, n-C14:0) in the cytosol. Phosphatidylserine syntase (n-C14:0), no gene assigned.
- H+ + Phosphatidylserine (ditetradecanoyl, n-C14:0) => CO2 + Phosphatidylethanolamine (ditetradecanoyl, n-C14:0) in the cytosol. Phosphatidylserine decarboxylase (n-C14:0), encoded by WP_072319041.1.
- Glycerol 3-phosphate + Cis-tetradec-7-enoyl-[acyl-carrier protein] (n-C14:1) => 1-tetradec-7-enoyl-sn-glycerol 3-phosphate + Acyl carrier protein in the cytosol. Glycerol-3-phosphate acyltransferase (C14:1) (EC 2.3.1.15), no gene assigned.
- 1-tetradec-7-enoyl-sn-glycerol 3-phosphate + Cis-tetradec-7-enoyl-[acyl-carrier protein] (n-C14:1) => Acyl carrier protein + 1,2-ditetradec-7-enoyl-sn-glycerol 3-phosphate in the cytosol. 1-tetradec-7-enoyl-sn-glycerol 3-phosphate O-acyltransferase (n-C14:1) (EC 2.3.1.51), encoded by WP_072316849.1.
- CTP + H+ + 1,2-ditetradec-7-enoyl-sn-glycerol 3-phosphate => CDP-1,2-ditetradec-7-enoylglycerol + Diphosphate in the cytosol. CDP-diacylglycerol synthetase (n-C14:1) (EC 2.7.7.41), no gene assigned.
- CDP-1,2-ditetradec-7-enoylglycerol + L-Serine => CMP + H+ + Phosphatidylserine (ditetradec-7-enoyl, n-C14:1) in the cytosol. Phosphatidylserine syntase (n-C14:1), no gene assigned.
- H+ + Phosphatidylserine (ditetradec-7-enoyl, n-C14:1) => CO2 + Phosphatidylethanolamine (ditetradec-7-enoyl, n-C14:1) in the cytosol. Phosphatidylserine decarboxylase (n-C14:1), encoded by WP_072319041.1.
- Glycerol 3-phosphate + Palmitoyl-ACP (n-C16:0ACP) => 1-hexadecanoyl-sn-glycerol 3-phosphate + Acyl carrier protein in the cytosol. Glycerol-3-phosphate acyltransferase (C16:0) (EC 2.3.1.15), no gene assigned.
- 1-hexadecanoyl-sn-glycerol 3-phosphate + Palmitoyl-ACP (n-C16:0ACP) => Acyl carrier protein + 1,2-dihexadecanoyl-sn-glycerol 3-phosphate in the cytosol. 1-hexadecanoyl-sn-glycerol 3-phosphate O-acyltransferase (n-C16:0) (EC 2.3.1.51), encoded by WP_072316312.1 or WP_072316849.1.
- Glycerol 3-phosphate + Cis-hexadec-9-enoyl-[acyl-carrier protein] (n-C16:1) => 1-hexadec-9-enoyl-sn-glycerol 3-phosphate + Acyl carrier protein in the cytosol. Glycerol-3-phosphate acyltransferase (C16:1) (EC 2.3.1.15), no gene assigned.
- 1-hexadec-9-enoyl-sn-glycerol 3-phosphate + Cis-hexadec-9-enoyl-[acyl-carrier protein] (n-C16:1) => Acyl carrier protein + 1,2-dihexadec-9-enoyl-sn-glycerol 3-phosphate in the cytosol. 1-hexadec-7-enoyl-sn-glycerol 3-phosphate O-acyltransferase (n-C16:1) (EC 2.3.1.51), encoded by WP_072316849.1.
- Glycerol 3-phosphate + Octadecanoyl-ACP (n-C18:0ACP) => 1-octadecanoyl-sn-glycerol 3-phosphate + Acyl carrier protein in the cytosol. Glycerol-3-phosphate acyltransferase (C18:0) (EC 2.3.1.15), no gene assigned.
- 1-octadecanoyl-sn-glycerol 3-phosphate + Octadecanoyl-ACP (n-C18:0ACP) => Acyl carrier protein + 1,2-dioctadecanoyl-sn-glycerol 3-phosphate in the cytosol. 1-octadecanoyl-sn-glycerol 3-phosphate O-acyltransferase (n-C18:0) (EC 2.3.1.51), encoded by WP_072316849.1.
- CTP + H+ + 1,2-dioctadecanoyl-sn-glycerol 3-phosphate => CDP-1,2-dioctadecanoylglycerol + Diphosphate in the cytosol. CDP-diacylglycerol synthetase (n-C18:0) (EC 2.7.7.41), encoded by WP_072316045.1.
- CDP-1,2-dioctadecanoylglycerol + L-Serine => CMP + H+ + Phosphatidylserine (dioctadecanoyl, n-C18:0) in the cytosol. Phosphatidylserine syntase (n-C18:0) (EC 2.7.8.8), no gene assigned.
- H+ + Phosphatidylserine (dioctadecanoyl, n-C18:0) => CO2 + Phosphatidylethanolamine (dioctadecanoyl, n-C18:0) in the cytosol. Phosphatidylserine decarboxylase (n-C18:0) (EC 4.1.1.65), encoded by WP_072319041.1.
- Glycerol 3-phosphate + Cis-octadec-11-enoyl-[acyl-carrier protein] (n-C18:1) => 1-octadec-11-enoyl-sn-glycerol 3-phosphate + Acyl carrier protein in the cytosol. Glycerol-3-phosphate acyltransferase (C18:1) (EC 2.3.1.15), no gene assigned.
- 1-octadec-11-enoyl-sn-glycerol 3-phosphate + Cis-octadec-11-enoyl-[acyl-carrier protein] (n-C18:1) => Acyl carrier protein + 1,2-dioctadec-11-enoyl-sn-glycerol 3-phosphate in the cytosol. 1-octadec-7-enoyl-sn-glycerol 3-phosphate O-acyltransferase (n-C18:1) (EC 2.3.1.51), encoded by WP_072316849.1.
- CTP + H+ + 1,2-dioctadec-11-enoyl-sn-glycerol 3-phosphate => CDP-1,2-dioctadec-11-enoylglycerol + Diphosphate in the cytosol. CDP-diacylglycerol synthetase (n-C18:1) (EC 2.7.7.41), encoded by WP_072316045.1.
- CDP-1,2-dioctadec-11-enoylglycerol + L-Serine => CMP + H+ + Phosphatidylserine (dioctadec-11-enoyl, n-C18:1) in the cytosol. Phosphatidylserine syntase (n-C18:1) (EC 2.7.8.8), no gene assigned.
- H+ + Phosphatidylserine (dioctadec-11-enoyl, n-C18:1) => CO2 + Phosphatidylethanolamine (dioctadec-11-enoyl, n-C18:1) in the cytosol. Phosphatidylserine decarboxylase (n-C18:1) (EC 4.1.1.65), encoded by WP_072319041.1.
- Glycerol 3-phosphate + NAD+ <=> Dihydroxyacetone phosphate + H+ + NADH in the cytosol. Glycerol-3-phosphate dehydrogenase (NAD) (EC 1.1.1.94), encoded by WP_072316759.1.
- 2-Acyl-sn-glycero-3-phosphoethanolamine (n-C14:0) + H2O => Sn-Glycero-3-phosphoethanolamine + H+ + Tetradecanoate (n-C14:0) in the cytosol. Lysophospholipase L2 (2-acylglycerophosphoethanolamine, n-C14:0), no gene assigned.
- 2-Acyl-sn-glycero-3-phosphoethanolamine (n-C14:1) + H2O => Sn-Glycero-3-phosphoethanolamine + H+ + Tetradecenoate (n-C14:1) in the cytosol. Lysophospholipase L2 (2-acylglycerophosphoethanolamine, n-C14:1), no gene assigned.
- 2-Acyl-sn-glycero-3-phosphoglycerol (n-C14:1) + ATP + Tetradecenoate (n-C14:1) => AMP + Phosphatidylglycerol (ditetradec-7-enoyl, n-C14:1) + Diphosphate in the cytosol. 2-acyl-glycerophospho-glycerol acyltransferase (n-C14:1), no gene assigned.
- 2-Acyl-sn-glycero-3-phosphoethanolamine (n-C18:0) + H2O => Sn-Glycero-3-phosphoethanolamine + H+ + Octadecanoate (n-C18:0) in the cytosol. Lysophospholipase L2 (2-acylglycerophosphoethanolamine, n-C18:0) (EC 3.1.1.5), no gene assigned.
- 2-Acyl-sn-glycero-3-phosphoethanolamine (n-C18:1) + H2O => Sn-Glycero-3-phosphoethanolamine + H+ + Octadecenoate (n-C18:1) in the cytosol. Lysophospholipase L2 (2-acylglycerophosphoethanolamine, n-C18:1), no gene assigned.
- 2-Acyl-sn-glycero-3-phosphoglycerol (n-C16:1) + H2O => Glycerophosphoglycerol + H+ + Hexadecenoate (n-C16:1) in the cytosol. Lysophospholipase L2 (2-acylglycerophosphoglycerol, n-C16:1), no gene assigned.
- Glycerophosphoglycerol + H2O => Glycerol + Glycerol 3-phosphate + H+ in the cytosol. Glycerophosphodiester phosphodiesterase (Glycerophosphoglycerol) (EC 3.1.4.46), encoded by WP_072315905.1 or WP_072317981.1 or WP_083564883.1.
- H2O + 1,2-dihexadecanoyl-sn-glycerol 3-phosphate => 1,2-Diacyl-sn-glycerol (dihexadecanoyl, n-C16:0) + Phosphate in the periplasm. Phosphatidate phosphatase (periplasmic, n-C16:0) (EC 3.1.3.4), no gene assigned.
- H2O + 1,2-dihexadec-9-enoyl-sn-glycerol 3-phosphate => 1,2-Diacyl-sn-glycerol (dihexadec-9-enoyl, n-C16:1) + Phosphate in the periplasm. Phosphatidate phosphatase (periplasmic, n-C16:1), no gene assigned.
- H2O + Phosphatidylethanolamine (didodecanoyl, n-C12:0) => 2-Acyl-sn-glycero-3-phosphoethanolamine (n-C12:0) + Dodecanoate (n-C12:0) + H+ in the periplasm. Phospholipase A1 (phosphatidylethanolamine, n-C12:0) (periplasm), no gene assigned.
- H2O + Phosphatidylethanolamine (ditetradecanoyl, n-C14:0) => 2-Acyl-sn-glycero-3-phosphoethanolamine (n-C14:0) + H+ + Tetradecanoate (n-C14:0) in the periplasm. Phospholipase A1 (phosphatidylethanolamine, n-C14:0) (periplasm), no gene assigned.
- H2O + Phosphatidylethanolamine (ditetradec-7-enoyl, n-C14:1) => 2-Acyl-sn-glycero-3-phosphoethanolamine (n-C14:1) + H+ + Tetradecenoate (n-C14:1) in the periplasm. Phospholipase A1 (phosphatidylethanolamine, n-C14:1) (periplasm), no gene assigned.
- H2O + Phosphatidylethanolamine (dioctadecanoyl, n-C18:0) => 2-Acyl-sn-glycero-3-phosphoethanolamine (n-C18:0) + H+ + Octadecanoate (n-C18:0) in the periplasm. Phospholipase A1 (phosphatidylethanolamine, n-C18:0) (periplasm) (EC 3.1.1.32), no gene assigned.
- H2O + Phosphatidylethanolamine (dioctadec-11-enoyl, n-C18:1) => 2-Acyl-sn-glycero-3-phosphoethanolamine (n-C18:1) + H+ + Octadecenoate (n-C18:1) in the periplasm. Phospholipase A1 (phosphatidylethanolamine, n-C18:1) (periplasm), no gene assigned.
- H2O + Phosphatidylglycerol (ditetradec-7-enoyl, n-C14:1) => 2-Acyl-sn-glycero-3-phosphoglycerol (n-C14:1) + H+ + Tetradecenoate (n-C14:1) in the periplasm. Phospholipase A1 (phosphatidylglycerol, n-C14:1) (periplasm), no gene assigned.
- H2O + Phosphatidylglycerol (dihexadecanoyl, n-C16:0) => 2-Acyl-sn-glycero-3-phosphoglycerol (n-C16:0) + H+ + Hexadecanoate (n-C16:0) in the periplasm. Phospholipase A1 (phosphatidylglycerol, n-C16:0) (periplasm), no gene assigned.
- H2O + Phosphatidylglycerol (dihexadec-9-enoyl, n-C16:1) => 2-Acyl-sn-glycero-3-phosphoglycerol (n-C16:1) + H+ + Hexadecenoate (n-C16:1) in the periplasm. Phospholipase A1 (phosphatidylglycerol, n-C16:1) (periplasm), no gene assigned.
- H2O + Phosphatidylethanolamine (dihexadecanoyl, n-C16:0) => 1-Acyl-sn-glycero-3-phosphoethanolamine (n-C16:0) + H+ + Hexadecanoate (n-C16:0) in the periplasm. Phospholipase A2 (phosphatidylethanolamine, n-C16:0) (periplasm), no gene assigned.
- 1-Acyl-sn-glycero-3-phosphoethanolamine (n-C16:0) + H2O => Sn-Glycero-3-phosphoethanolamine + H+ + Hexadecanoate (n-C16:0) in the periplasm. Lysophospholipase L1 (2-acylglycerophosphoethanolamine, n-C16:0) (periplasm), no gene assigned.

Subsystem: Glycerophospholipid metabolism